Cell cycle organisation > mitosis and meiosis > meiotic recombination > meiotic crossover > RTR Holliday junction dissolution complex > helicase component RecQ4A
Vanilla planifolia, MapMan bin assignment (PLAZA 5.0)

Identifier: 13.3.5.5.3.1
Parent bin: Cell cycle organisation > mitosis and meiosis > meiotic recombination > meiotic crossover > RTR Holliday junction dissolution complex

Genes assigned to this bin (1):
- HPP92_004440
